Organism: Mesorhizobium wenxiniae. Proteins placed by automatic annotation (unreviewed entries).

Member: phosphogluconate dehydratase (EC 4.2.1.12). Genes: edd (CIT31_13995, A0A271KJI4)
  6-phospho-D-gluconate = 2-dehydro-3-deoxy-6-phospho-D-gluconate + H2O [RHEA:17277]

Pathway: Entner-Doudoroff pathway (carbohydrate metabolism) in Mesorhizobium wenxiniae.
